Steroid biosynthesis in unclassified Ruminococcaceae (metagenomic species pangenome msp_0678)
Subsystem of Gut microbiome atlas model msp_0678, a genome-scale metabolic model of unclassified Ruminococcaceae (metagenomic species pangenome msp_0678). It holds 3 reactions.
The model file names no subsystems; reactions are grouped by the subsystem or pathway that their identifiers have in BiGG, VMH, KEGG or MetaCyc, so a group may be only a fragment of its pathway.

1. S-Adenosyl-L-methionine:zymosterol C-methyltransferase, EC 2.1.1.41
   S-Adenosyl-L-methionine + Zymosterol → S-Adenosyl-homocysteine + H+ + Fecosterol  (cytosol)

2. S-adenosyl-L-methionine:24-methylenelophenol C-methyltransferase, EC 2.1.1.143
   S-Adenosyl-L-methionine + 24-Methylene lophenol → S-Adenosyl-homocysteine + H+ + 24-Ethylidene lophenol  (cytosol)

3. rxn07312, EC 2.1.1.41
   S-Adenosyl-L-methionine + Cycloartenol → S-Adenosyl-homocysteine + H+ + 24-Methylenecycloartanol  (cytosol)